Citrate cycle (TCA cycle) - Microbacterium neungamense
KEGG pathway mnf00020
Organism: Microbacterium neungamense (Prokaryotes > Bacteria > Actinomycetota > Microbacterium)
Genes are placed on KEGG's reference pathway by orthology. The organism may not use every step.
Class: Metabolism > Carbohydrate metabolism

The citrate cycle (TCA cycle, Krebs cycle) is an important aerobic pathway for the final steps of the oxidation of carbohydrates and fatty acids. The cycle starts with acetyl-CoA, the activated form of acetate, derived from glycolysis and pyruvate oxidation for carbohydrates and from beta oxidation of fatty acids. The two-carbon acetyl group in acetyl-CoA is transferred to the four-carbon compound of oxaloacetate to form the six-carbon compound of citrate. In a series of reactions two carbons in citrate are oxidized to CO2 and the reaction pathway supplies NADH for use in the oxidative phosphorylation and other metabolic processes. The pathway also supplies important precursor metabolites including 2-oxoglutarate. At the end of the cycle the remaining four-carbon part is transformed back to oxaloacetate. According to the genome sequence data, many organisms seem to lack genes for the full cycle, but contain genes for specific segments.

## Citrate cycle (TCA cycle, Krebs cycle) (module M00009, complete in this genome)
Step 1: Acetyl-CoA + Oxaloacetate <=> Citrate. Citrate + CoA <=> Acetyl-CoA + H2O + Oxaloacetate (R00351, EC 2.3.3.1, 2.3.3.5). Catalysed by citrate synthase: JSY13_03590; 2-methylcitrate synthase: JSY13_11230.
Step 2: Citrate <=> Isocitrate. Citrate <=> cis-Aconitate + H2O (R01325, EC 4.2.1.3). Catalysed by aconitate hydratase: JSY13_06205. Then: Isocitrate <=> cis-Aconitate + H2O (R01900, EC 4.2.1.3). Catalysed by aconitate hydratase: JSY13_06205. Alternatively: Citrate <=> Isocitrate (R01324, EC 4.2.1.3). Catalysed by aconitate hydratase: JSY13_06205.
Step 3: Isocitrate => 2-Oxoglutarate. Isocitrate + NADP+ <=> Oxalosuccinate + NADPH + H+ (R01899, EC 1.1.1.42). Catalysed by isocitrate dehydrogenase: JSY13_02590. Then: Oxalosuccinate <=> 2-Oxoglutarate + CO2 (R00268, EC 1.1.1.42). Catalysed by isocitrate dehydrogenase: JSY13_02590. Alternatively: Isocitrate + NADP+ <=> 2-Oxoglutarate + CO2 + NADPH + H+ (R00267, EC 1.1.1.42). Catalysed by isocitrate dehydrogenase: JSY13_02590.
Step 4: 2-Oxoglutarate + Enzyme N6-(lipoyl)lysine => [Dihydrolipoyllysine-residue succinyltransferase] S-succinyldihydrolipoyllysine. 2-Oxoglutarate + Thiamin diphosphate <=> 3-Carboxy-1-hydroxypropyl-ThPP + CO2 (R00621, EC 1.2.4.2). Catalysed by multifunctional 2-oxoglutarate metabolism enzyme: JSY13_04200. Then: 3-Carboxy-1-hydroxypropyl-ThPP + Enzyme N6-(lipoyl)lysine <=> [Dihydrolipoyllysine-residue succinyltransferase] S-succinyldihydrolipoyllysine + Thiamin diphosphate (R03316, EC 1.2.4.2). Catalysed by multifunctional 2-oxoglutarate metabolism enzyme: JSY13_04200. Alternatively: 2-Oxoglutarate + Enzyme N6-(lipoyl)lysine <=> [Dihydrolipoyllysine-residue succinyltransferase] S-succinyldihydrolipoyllysine + CO2 (R01700, EC 1.2.4.2). Catalysed by multifunctional 2-oxoglutarate metabolism enzyme: JSY13_04200.
Step 5: [Dihydrolipoyllysine-residue succinyltransferase] S-succinyldihydrolipoyllysine <=> Succinyl-CoA + Enzyme N6-(dihydrolipoyl)lysine. Succinyl-CoA + Enzyme N6-(dihydrolipoyl)lysine <=> CoA + [Dihydrolipoyllysine-residue succinyltransferase] S-succinyldihydrolipoyllysine (R02570, EC 2.3.1.61). Catalysed by multifunctional 2-oxoglutarate metabolism enzyme: JSY13_04200.
Step 6: Enzyme N6-(dihydrolipoyl)lysine <=> Enzyme N6-(lipoyl)lysine. Enzyme N6-(dihydrolipoyl)lysine + NAD+ <=> Enzyme N6-(lipoyl)lysine + NADH + H+ (R07618, EC 1.8.1.4). Catalysed by dihydrolipoyl dehydrogenase: lpdA (JSY13_06105), lpdA (JSY13_07980).
Step 7: Succinyl-CoA <=> Succinate. ATP + Succinate + CoA <=> ADP + Orthophosphate + Succinyl-CoA (R00405, EC 6.2.1.5). Catalysed by succinyl-CoA synthetase alpha subunit: sucD (JSY13_02520); succinyl-CoA synthetase beta subunit: sucC (JSY13_02515).
Step 8: Succinate <=> Fumarate. Quinone + Succinate <=> Hydroquinone + Fumarate (R02164, EC 1.3.5.1). Catalysed by succinate dehydrogenase flavoprotein subunit: JSY13_08765; succinate dehydrogenase iron-sulfur subunit: JSY13_08770; succinate dehydrogenase cytochrome b subunit: sdhC (JSY13_08755); succinate dehydrogenase membrane anchor subunit: JSY13_08760.
Step 9: Fumarate <=> (S)-Malate. (S)-Malate <=> Fumarate + H2O (R01082, EC 4.2.1.2). Catalysed by fumarate hydratase, class II: JSY13_03265.
Step 10: (S)-Malate => Oxaloacetate. (S)-Malate + NAD+ <=> Oxaloacetate + NADH + H+ (R00342, EC 1.1.1.37). Catalysed by malate dehydrogenase: JSY13_01245. Alternatively: (S)-Malate + Quinone <=> Oxaloacetate + Hydroquinone (R00361, EC 1.1.5.4). Catalysed by malate dehydrogenase (quinone): JSY13_09945.

## Pyruvate oxidation, pyruvate => acetyl-CoA (module M00307, complete in this genome)
Step 1: Pyruvate + Thiamin diphosphate => 2-(alpha-Hydroxyethyl)thiamine diphosphate. Pyruvate + Thiamin diphosphate <=> 2-(alpha-Hydroxyethyl)thiamine diphosphate + CO2 (R00014, EC 1.2.4.1). Catalysed by pyruvate dehydrogenase E1 component: aceE (JSY13_06010).
Step 2: 2-(alpha-Hydroxyethyl)thiamine diphosphate + Enzyme N6-(lipoyl)lysine <=> [Dihydrolipoyllysine-residue acetyltransferase] S-acetyldihydrolipoyllysine + Thiamin diphosphate (R03270, EC 1.2.4.1). Catalysed by pyruvate dehydrogenase E1 component: aceE.
Step 3: [Dihydrolipoyllysine-residue acetyltransferase] S-acetyldihydrolipoyllysine <=> Acetyl-CoA + Enzyme N6-(dihydrolipoyl)lysine. Acetyl-CoA + Enzyme N6-(dihydrolipoyl)lysine <=> CoA + [Dihydrolipoyllysine-residue acetyltransferase] S-acetyldihydrolipoyllysine (R02569, EC 2.3.1.12). Catalysed by pyruvate dehydrogenase E2 component (dihydrolipoyllysine-residue acetyltransferase): sucB (JSY13_06100).
* Alternative to steps 1-3: Pyruvate => Acetyl-CoA. Pyruvate + CoA + NAD+ <=> Acetyl-CoA + CO2 + NADH + H+ (R00209, EC 1.2.1.104). Catalysed by pyruvate dehydrogenase E1 component: aceE; dihydrolipoyl dehydrogenase: lpdA; pyruvate dehydrogenase E2 component (dihydrolipoyllysine-residue acetyltransferase): sucB.
Step 4: Enzyme N6-(dihydrolipoyl)lysine <=> Enzyme N6-(lipoyl)lysine. Reaction R07618 (lpdA), as in step 6 of module M00009.

## Further reactions
* Oxaloacetate => Phosphoenolpyruvate. GTP + Oxaloacetate <=> GDP + Phosphoenolpyruvate + CO2 (R00431, EC 4.1.1.32). Catalysed by phosphoenolpyruvate carboxykinase (GTP): JSY13_02920.
* Oxaloacetate => Phosphoenolpyruvate. ITP + Oxaloacetate <=> IDP + Phosphoenolpyruvate + CO2 (R00726, EC 4.1.1.32). Catalysed by phosphoenolpyruvate carboxykinase (GTP): JSY13_02920.
* Pyruvate => Oxaloacetate. ATP + Pyruvate + HCO3- <=> ADP + Orthophosphate + Oxaloacetate (R00344, EC 6.4.1.1). Catalysed by pyruvate carboxylase: JSY13_07955.

## Compounds on the reference map, across all species
Pyruvate; Acetyl-CoA; 2-Oxoglutarate; Oxaloacetate; Succinate; Thiamin diphosphate; Phosphoenolpyruvate; Succinyl-CoA; Fumarate; (S)-Malate; Citrate; Isocitrate; cis-Aconitate; 2-(alpha-Hydroxyethyl)thiamine diphosphate; Oxalosuccinate; 3-Carboxy-1-hydroxypropyl-ThPP; Enzyme N6-(lipoyl)lysine; Enzyme N6-(dihydrolipoyl)lysine; [Dihydrolipoyllysine-residue succinyltransferase] S-succinyldihydrolipoyllysine; [Dihydrolipoyllysine-residue acetyltransferase] S-acetyldihydrolipoyllysine

## Modules complete in this genome
* Citrate cycle, first carbon oxidation, oxaloacetate => 2-oxoglutarate (M00010)
* Citrate cycle, second carbon oxidation, 2-oxoglutarate => oxaloacetate (M00011)
* Gluconeogenesis, oxaloacetate => fructose-6P (M00003)
* Citrate cycle (TCA cycle, Krebs cycle) (M00009)
* Pyruvate oxidation, pyruvate => acetyl-CoA (M00307)
* Methylcitrate cycle (M00982)

## Related pathways
* Glycolysis / Gluconeogenesis; Ascorbate and aldarate metabolism; Fatty acid biosynthesis; Fatty acid degradation; Oxidative phosphorylation; Arginine biosynthesis; Alanine, aspartate and glutamate metabolism; Valine, leucine and isoleucine degradation; Tyrosine metabolism; D-Amino acid metabolism; Glyoxylate and dicarboxylate metabolism
